Pathway: SNARE interactions in vesicular transport - Dasypus novemcinctus (nine-banded armadillo)
KEGG pathway dnm04130
Organism: Dasypus novemcinctus (nine-banded armadillo) (Eukaryotes > Animals > Mammals > other Eutheria)
Projected from a reference pathway through KEGG orthologs, so not all of it need apply to this organism.
Class: Genetic Information Processing > Folding, sorting and degradation

Interactions and regulation (reference wiring, genes placed by orthology):
VAMP1/VAMP2/VAMP3 activates the complex of SNAP23 + STX1A group (STX1A, STX3, STX2, STX1B, STX4).
VAMP4 activates the complex of SNAP23 + STX1A group.
VAMP4 activates the complex of STX16 + STX6 + VTI1A/VTI1B.
YKT6 activates the complex of VTI1A/VTI1B + STX8 + STX7.
BET1/BET1L activates the complex of SEC22B + GOSR2 + STX5.
SEC22B activates the complex of BNIP1 + USE1 + STX18.

Genes:
STX1A (101421898): LOW QUALITY PROTEIN: syntaxin-1A [K04560]
STX3 (101419943): syntaxin-3 isoform X1 [K08486]
STX2 (101434454): syntaxin-2 isoform X1 [K08486]
STX1B (101442939): syntaxin-1B [K08486]
STX11 (101421771): syntaxin-11 isoform X1 [K08487]
STX19 (101425845): syntaxin-19 [K08487]
STX7 (101417223): syntaxin-7 [K08488]
STX16 (101430937): syntaxin-16 isoform X1 [K08489]
STX5 (101437186): syntaxin-5 [K08490]
STX17 (101422253): syntaxin-17 [K08491]
STX18 (101420872): LOW QUALITY PROTEIN: syntaxin-18 [K08492]
VTI1A (101433721): vesicle transport through interaction with t-SNAREs homolog 1A isoform X3 [K08493]
VTI1B (101433870): vesicle transport through interaction with t-SNAREs homolog 1B [K08493]
GOSR1 (101437774): Golgi SNAP receptor complex member 1 isoform X1 [K08495]
GOSR2 (101443376): Golgi SNAP receptor complex member 2 isoform X1 [K08496]
BNIP1 (101423044): vesicle transport protein SEC20 [K08497]
STX6 (101426715): syntaxin-6 [K08498]
STX8 (101439141): syntaxin-8 [K08501]
BET1 (101411207): BET1 homolog [K08504]
BET1L (101416122): BET1-like protein [K08504]
USE1 (101425195): vesicle transport protein USE1 [K08507]
SNAP23 (101445526): synaptosomal-associated protein 23 [K08508]
SNAP29 (101434494): synaptosomal-associated protein 29 [K08509]
VAMP1 (101428785): vesicle-associated membrane protein 1 isoform X1 [K08510]
VAMP8 (101414998): vesicle-associated membrane protein 8 [K08512]
VAMP4 (101422230): vesicle-associated membrane protein 4 isoform X1 [K08513]
VAMP5 (101420114): vesicle-associated membrane protein 5 [K08514]
VAMP7 (101420000): LOW QUALITY PROTEIN: vesicle-associated membrane protein 7 [K08515]
YKT6 (101445236): synaptobrevin homolog YKT6 [K08516]
SEC22B (101438633): LOW QUALITY PROTEIN: vesicle-trafficking protein SEC22b [K08517]
STX4 (101443385): syntaxin-4 [K13502]
VAMP2 (101430953): vesicle-associated membrane protein 2 [K13504]
VAMP3 (101417693): vesicle-associated membrane protein 3 [K13505]
